Organism: Saccharum spontaneum
Source: MapMan bin assignment (PLAZA 5.0)

Genes assigned to this bin (3):
- Sspon.02G0026000-1A
- Sspon.02G0026000-3C
- Sspon.05G0004440-1A

MapMan bin: Chromatin organisation > post-translational histone modification > histone lysine methylation > COMPASS histone trimethylation complex > auxiliary component S2Lb
Identifier: 12.3.3.1.4
Parent bin: Chromatin organisation > post-translational histone modification > histone lysine methylation > COMPASS histone trimethylation complex
